Aminoacyl-tRNA biosynthesis in Haemonchus contortus
Subsystem of L2_c (haecon-GEM), a genome-scale metabolic model of Haemonchus contortus. It holds 20 reactions and 20 genes.

- ATP + tRNA(tyr) + tyrosine => AMP + L-tyrosyl-tRNA(tyr) + PPi in the cytosol. L-Tyrosine:tRNA(Tyr) ligase (AMP-forming) (EC 6.1.1.1), encoded by V3C99_004497. Rhea 10220; KEGG R02918; MetaNetX MNXR105001.
- alanine + ATP + tRNA(ala) => AMP + L-alanyl-tRNA(ala) + PPi in the cytosol. L-Alanine:tRNA(Ala) ligase (AMP-forming) (EC 6.1.1.7), encoded by V3C99_003511. Rhea 12540; KEGG R03038; MetaNetX MNXR107903.
- arginine + ATP + tRNA(arg) => AMP + L-arginyl-tRNA(arg) + PPi in the cytosol. L-Arginine:tRNA(Arg) ligase (AMP-forming) (EC 6.1.1.19), encoded by V3C99_001316. Rhea 20301; KEGG R03646; MetaNetX MNXR95950.
- asparagine + ATP + tRNA(asn) => AMP + L-asparaginyl-tRNA(asn) + PPi in the cytosol. L-Asparagine:tRNA(Asn) ligase (AMP-forming) (EC 6.1.1.22), encoded by V3C99_006278. Rhea 11180; KEGG R03648; MetaNetX MNXR96064.
- aspartate + ATP + tRNA(asp) => AMP + L-aspartyl-tRNA(asp) + PPi in the cytosol. L-Aspartate:tRNA(Asp) ligase (AMP-forming) (EC 6.1.1.12), encoded by V3C99_001130. Rhea 18349; KEGG R05577; MetaNetX MNXR96101.
- ATP + glutamine + tRNA(gln) => AMP + L-glutaminyl-tRNA(gln) + PPi in the cytosol. L-Glutamine:tRNA(Gln) ligase (AMP-forming) (EC 6.1.1.18), encoded by V3C99_008052. Rhea 20121; KEGG R03652; MetaNetX MNXR100257.
- ATP + glutamate + tRNA(glu) => AMP + L-glutamyl-tRNA(glu) + PPi in the cytosol. L-glutamate:tRNA(Glu) ligase (AMP-forming) (EC 6.1.1.17), encoded by V3C99_004258. Rhea 18397; KEGG R05578; MetaNetX MNXR100295.
- ATP + glycine + tRNA(gly) => AMP + glycyl-tRNA(gly) + PPi in the cytosol. glycine:tRNA(Gly) ligase (AMP-forming) (EC 6.1.1.14), encoded by V3C99_002295. Rhea 16014, 16013; KEGG R03654; MetaNetX MNXR100365.
- ATP + histidine + tRNA(his) => AMP + L-histidyl-tRNA(his) + PPi in the cytosol. L-Histidine:tRNA(His) ligase (AMP-forming) (EC 6.1.1.21), encoded by V3C99_009250. Rhea 17313; KEGG R03655; MetaNetX MNXR100643.
- ATP + isoleucine + tRNA(ile) => AMP + L-isoleucyl-tRNA(ile) + PPi in the cytosol. L-Isoleucine:tRNA(Ile) ligase (AMP-forming) (EC 6.1.1.5), encoded by V3C99_009162. Rhea 11060; KEGG R03656; MetaNetX MNXR100820.
- ATP + leucine + tRNA(leu) => AMP + L-leucyl-tRNA(leu) + PPi in the cytosol. L-Leucine:tRNA(Leu) ligase (AMP-forming) (EC 6.1.1.4), encoded by V3C99_001740. Rhea 11688; KEGG R03657; MetaNetX MNXR101053.
- ATP + lysine + tRNA(lys) => AMP + L-lysyl-tRNA(lys) + PPi in the cytosol. L-lysine:tRNALys ligase (AMP-forming) (EC 6.1.1.6), encoded by V3C99_001973. Rhea 20792; KEGG R03658; MetaNetX MNXR101264.
- ATP + methionine + tRNA(met) => AMP + L-methionyl-tRNA(met) + PPi in the cytosol. L-Methionine:tRNAMet ligase (AMP-forming) (EC 6.1.1.10), encoded by V3C99_007422. Rhea 13481; KEGG R03659; MetaNetX MNXR101488.
- ATP + phenylalanine + tRNA(phe) => AMP + L-phenylalanyl-tRNA(phe) + PPi in the cytosol. L-Phenylalanine:tRNA(Ala) ligase (AMP-forming) (EC 6.1.1.20), encoded by V3C99_001710 and V3C99_011026. Rhea 19413; KEGG R03660; MetaNetX MNXR102634.
- ATP + proline + tRNA(pro) => AMP + L-prolyl-tRNA(pro) + PPi in the cytosol. L-proline:tRNA(Pro) ligase (AMP-forming) (EC 6.1.1.15), encoded by V3C99_004258. Rhea 14305; KEGG R03661; MetaNetX MNXR103208.
- ATP + serine + tRNA(ser) => AMP + L-seryl-tRNA(ser) + PPi in the cytosol. L-Serine:tRNA(Ser) ligase (AMP-forming) (EC 6.1.1.11), encoded by V3C99_006811. Rhea 12292; KEGG R03662; MetaNetX MNXR104350.
- ATP + threonine + tRNA(thr) => AMP + L-threonyl-tRNA(thr) + PPi in the cytosol. L-Threonine:tRNA(Thr) ligase (AMP-forming) (EC 6.1.1.3), encoded by V3C99_006339. Rhea 24624; KEGG R03663; MetaNetX MNXR104848.
- ATP + tRNA(val) + valine => AMP + L-valyl-tRNA(val) + PPi in the cytosol. L-Valine:tRNAVal ligase (AMP-forming) (EC 6.1.1.9), encoded by V3C99_019115. Rhea 10704; KEGG R03665; MetaNetX MNXR105186.
- ATP + cysteine + tRNA(cys) => AMP + L-cysteinyl-tRNA(cys) + PPi in the cytosol. L-Cysteine:tRNA(Cys) ligase (AMP-forming), encoded by ENSG00000110619.
- ATP + tRNA(trp) + tryptophan => AMP + L-tryptophanyl-tRNA(trp) + PPi in the cytosol. L-Tryptophan -tRNA(Trp) ligase (AMP-forming), encoded by ENSG00000140105.

Genes: V3C99_004497, V3C99_003511, V3C99_001316, V3C99_006278, V3C99_001130, V3C99_008052, V3C99_004258, V3C99_002295, V3C99_009250, V3C99_009162, V3C99_001740, V3C99_001973, V3C99_007422, V3C99_001710, V3C99_011026, V3C99_006811, V3C99_006339, V3C99_019115, ENSG00000110619, ENSG00000140105